Protein pupylation in Bifidobacterium callitrichidarum

Class: Protein modification. Proteins placed by automatic annotation (unreviewed entries).

Other members. Genes: pafA (DF196_03985, A0A2U2NB81)
